L-tryptophan biosynthesis in Xanthomonas populi

Class: Amino-acid biosynthesis. Proteins placed by automatic annotation (unreviewed entries).

Sub-pathway: L-tryptophan from chorismate
Step 1 of 5: anthranilate synthase (EC 4.1.3.27). Genes: trpE (XpopCFBP1817_10815, A0A2S7ENT9)
  chorismate + L-glutamine = anthranilate + pyruvate + L-glutamate + H(+) [RHEA:21732]
Step 2 of 5: anthranilate phosphoribosyltransferase (EC 2.4.2.18). Genes: trpD (XpopCFBP1817_16535, A0A2S7EJ21)
  N-(5-phospho-beta-D-ribosyl)anthranilate + diphosphate = 5-phospho-alpha-D-ribose 1-diphosphate + anthranilate [RHEA:11768]
Step 3 of 5: phosphoribosylanthranilate isomerase (EC 5.3.1.24). Genes: trpF (XpopCFBP1817_02220, A0A2S7F3L3)
  N-(5-phospho-beta-D-ribosyl)anthranilate = 1-(2-carboxyphenylamino)-1-deoxy-D-ribulose 5-phosphate [RHEA:21540]
Step 4 of 5: indole-3-glycerol-phosphate synthase (EC 4.1.1.48). Genes: trpC (XpopCFBP1817_16530, A0A2S7EJ50)
  1-(2-carboxyphenylamino)-1-deoxy-D-ribulose 5-phosphate + H(+) = (1S,2R)-1-C-(indol-3-yl)glycerol 3-phosphate + CO2 + H2O [RHEA:23476]
Step 5 of 5: tryptophan synthase (EC 4.2.1.20). Genes: trpB (XpopCFBP1817_02205, A0A2S7F3T0), trpA (XpopCFBP1817_02200, A0A2S7F3Y7)
  (1S,2R)-1-C-(indol-3-yl)glycerol 3-phosphate + L-serine = D-glyceraldehyde 3-phosphate + L-tryptophan + H2O [RHEA:10532]
